Organism: Candidatus Parcubacteria bacterium, genome GCA_025999335.1 (Other_Bacteria); 4 of 16 orthologous groups of one pathway present.

- RpoA, DNA-directed RNA polymerase, alpha subunit/40 kD subunit (COG0202): KatS3mg097_209 (BCX15317.1, 230 aa)
- RpoB, DNA-directed RNA polymerase, beta subunit/140 kD subunit (COG0085): KatS3mg097_450 (BCX15558.1, 1071 aa)
- RpoC, DNA-directed RNA polymerase, beta' subunit/160 kD subunit (COG0086): KatS3mg097_451 (BCX15559.1, 1198 aa)
- RpoD, DNA-directed RNA polymerase, sigma subunit (sigma70/sigma32) (COG0568): KatS3mg097_295 (BCX15403.1, 371 aa)
Not found in this genome: RpoE (COG1595), RpoE (COG3343), RpoEps (COG5503), RpoF (COG1460), RpoN (COG1508), RpoZ (COG1758), FliA (COG1191), RPB5 (COG2012), RPB7 (COG1095), RPB9 (COG1594), RPB11 (COG1761), RPC10 (COG1996)

Pathway or system: RNA polymerase.
